L-tryptophan biosynthesis in Cudoniella acicularis

Class: Amino-acid biosynthesis. Proteins placed by automatic annotation (unreviewed entries).

Sub-pathway: L-tryptophan from chorismate
Step 4 of 5: indole-3-glycerol-phosphate synthase (EC 4.1.1.48); phosphoribosylanthranilate isomerase (EC 5.3.1.24); anthranilate synthase (EC 4.1.3.27). Genes: G7Y89_g5418 (A0A8H4RNB7)
  1-(2-carboxyphenylamino)-1-deoxy-D-ribulose 5-phosphate + H(+) = (1S,2R)-1-C-(indol-3-yl)glycerol 3-phosphate + CO2 + H2O [RHEA:23476]
  N-(5-phospho-beta-D-ribosyl)anthranilate = 1-(2-carboxyphenylamino)-1-deoxy-D-ribulose 5-phosphate [RHEA:21540]
  chorismate + L-glutamine = anthranilate + pyruvate + L-glutamate + H(+) [RHEA:21732]
Step 5 of 5: tryptophan synthase (EC 4.2.1.20). Genes: G7Y89_g1249 (A0A8H4WAG5)
  (1S,2R)-1-C-(indol-3-yl)glycerol 3-phosphate + L-serine = D-glyceraldehyde 3-phosphate + L-tryptophan + H2O [RHEA:10532]

Not placed at a step:
Other members. Genes: G7Y89_g12972 (A0A8H4VZ52)
